Pathway: Lysine biosynthesis - Bathycoccus prasinos
KEGG pathway bpg00300
Organism: Bathycoccus prasinos (Eukaryotes > Plants > Green algae > Mamiellophyceae)
Projected from a reference pathway through KEGG orthologs, so not all of it need apply to this organism.
Class: Metabolism > Amino acid metabolism

Lysine biosynthesis, DAP aminotransferase pathway, aspartate => lysine (module M00527, partly present)
1. L-Aspartate => 4-Phospho-L-aspartate. ATP + L-Aspartate <=> ADP + 4-Phospho-L-aspartate (R00480, EC 2.7.2.4). Catalysed by aspartate kinase: Bathy01g01500; bifunctional aspartokinase / homoserine dehydrogenase 1: Bathy10g00930.
2. 4-Phospho-L-aspartate => L-Aspartate 4-semialdehyde. L-Aspartate 4-semialdehyde + Orthophosphate + NADP+ <=> 4-Phospho-L-aspartate + NADPH + H+ (R02291, EC 1.2.1.11). Catalysed by aspartate-semialdehyde dehydrogenase: Bathy01g02460.
3. L-Aspartate 4-semialdehyde => (2S,4S)-4-Hydroxy-2,3,4,5-tetrahydrodipicolinate. L-Aspartate 4-semialdehyde + Pyruvate <=> (2S,4S)-4-Hydroxy-2,3,4,5-tetrahydrodipicolinate + H2O (R10147, EC 4.3.3.7). Catalysed by 4-hydroxy-tetrahydrodipicolinate synthase: Bathy14g01090.
4. (2S,4S)-4-Hydroxy-2,3,4,5-tetrahydrodipicolinate => 2,3,4,5-Tetrahydrodipicolinate. Reaction R04198 or R04199. No gene is listed for this step.
5. 2,3,4,5-Tetrahydrodipicolinate <=> LL-2,6-Diaminoheptanedioate. LL-2,6-Diaminoheptanedioate + 2-Oxoglutarate <=> 2,3,4,5-Tetrahydrodipicolinate + L-Glutamate + H2O (R07613, EC 2.6.1.83). Catalysed by LL-diaminopimelate aminotransferase: Bathy06g02250.
6. LL-2,6-Diaminoheptanedioate <=> meso-2,6-Diaminoheptanedioate (R02735, EC 5.1.1.7). Catalysed by diaminopimelate epimerase: Bathy03g01700.
7. meso-2,6-Diaminoheptanedioate => L-Lysine. meso-2,6-Diaminoheptanedioate <=> L-Lysine + CO2 (R00451, EC 4.1.1.20). Catalysed by diaminopimelate decarboxylase: Bathy09g01070.

Further reactions
* L-Homoserine <=> L-Aspartate 4-semialdehyde. L-Homoserine + NAD+ <=> L-Aspartate 4-semialdehyde + NADH + H+ (R01773, EC 1.1.1.3). Catalysed by bifunctional aspartokinase / homoserine dehydrogenase 1: Bathy10g00930.
* L-Homoserine <=> L-Aspartate 4-semialdehyde. L-Homoserine + NADP+ <=> L-Aspartate 4-semialdehyde + NADPH + H+ (R01775, EC 1.1.1.3). Catalysed by bifunctional aspartokinase / homoserine dehydrogenase 1: Bathy10g00930.
